One subsystem of EMBL GEMs Arenitalea lutea P7 3 5, a genome-scale metabolic model of Arenitalea lutea P7 3 5: 4 reactions and 3 genes.
The model file names no subsystems; reactions are grouped by the subsystem or pathway that their identifiers have in BiGG, VMH, KEGG or MetaCyc, so a group may be only a fragment of its pathway.

reaction | equation | compartment | EC | gene rule | PMID
DCMP deaminase | DCMP + H+ + H2O <-> DUMP + Ammonium | cytosol | 3.5.4.12 | WP_019386767.1 | -
ITP:cytidine 5'-phosphotransferase | Cytidine + ITP -> CMP + H+ + IDP | cytosol | 2.7.1.48 | WP_019386375.1 | -
Pyruvate kinase(5) | H+ + IDP + Phosphoenolpyruvate -> ITP + Pyruvate | cytosol | 2.7.1.40 | WP_019386855.1 | -
Uridine kinase (ITP:Uridine) | ITP + Uridine -> H+ + IDP + UMP | cytosol | 2.7.1.48 | WP_019386375.1 | -

Subsystem: Pyrimidine metabolism